One subsystem of 2755382.3 (emmamglass/ProbioticsAndWomensHealth), a genome-scale metabolic model of Nocardia huaxiensis: 10 reactions and 21 genes.
The model file names no subsystems; reactions are grouped by the subsystem or pathway that their identifiers have in BiGG, VMH, KEGG or MetaCyc, so a group may be only a fragment of its pathway.
Identifiers like nsr:NS506_07299 are KEGG genes, often of other species, which seem to stand in for this genome's matching genes.

reaction | equation | compartment | EC | gene rule | PMID
thiosulfate:cyanide sulfurtranserase | HCN + H2S2O3 ⇌ Thiocyanate + H+ + Sulfite | cytosol | 2.8.1.1 | nsr:NS506_07299 or nsr:NS506_07255 or nsr:NS506_01393 or rop:ROP_30000 | -
Sulfite Reductase (Ferredoxin) | 6 H+ + Sulfite + 6 Reducedferredoxin ⇌ 3 H2O + H2S + 6 Oxidizedferredoxin | cytosol | 1.8.7.1 | nsr:NS506_02867 | -
hydrogen-sulfide:flavocytochrome c oxidoreductase | 2 Cytochrome c3+ + H2S ⇌ S + H+ + 2 Cytochrome c2+ | cytosol | 1.8.2.3 | cbw:RR42_m4006 | -
Sulfite:ferricytochrome-c oxidoreductase | H2O + Sulfite + 2 Cytochrome c3+ ⇌ Sulfate + 3 H+ + 2 Cytochrome c2+ | cytosol | 1.8.2.1 | bju:BJ6T_21310 | -
Sulfite oxidase | H2O + O2 + Sulfite → H2O2 + Sulfate + H+ | cytosol | 1.8.3.1 | nre:BES08_29795 or kma:B9H00_07675 or saci:Sinac_1801 or kus:B9G99_07305 or kuy:FY550_00515 | -
alkanesulfonate, reduced-FMN:oxygen oxidoreductase | Alkanesulfonate + O2 + FMNH2 ⇌ H2O + FMN + Sulfite + RCHO | cytosol | 1.14.14.5 | tsv:DSM104635_00608 or pam:PANA_1376 or nah:F5544_42340 or bstg:WT74_26555 or nno:NONO_c44750 or arh:AHiyo8_35660 | -
Phosphoadenylyl-Sulfate Reductase (Thioredoxin) | 3-phosphoadenylylsulfate + trdrd ⇌ Adenosine 3-5-bisphosphate + H+ + Sulfite + trdox | cytosol | 1.8.4.8 | nsr:NS506_02866 | -
3'-Phospho-5'-Adenylyl Sulfate 3'-Phosphohydrolase | H2O + 3-phosphoadenylylsulfate → Phosphate + APS | cytosol | 3.1.3.7 | nod:FOH10_20635 | -
thiosulfate:6-decylubiquinone oxidoreductase | Decylubiquinone + 2 H2S2O3 ⇌ Decylubiquinol + Tetrathionate | cytosol | 1.8.5.2 | bama:RBAU_0488 | -
L-Homocysteine Hydrogen-Sulfide-Lyase (Deaminating; 2-Oxobutanoate-Forming) | H2O + Homocysteine → NH3 + H+ + 2-Oxobutyrate + H2S | cytosol | 4.4.1.2 | - | -

Genes: nsr:NS506_07299, nsr:NS506_07255, nsr:NS506_01393, rop:ROP_30000, nsr:NS506_02867, nre:BES08_29795, kma:B9H00_07675, saci:Sinac_1801, kus:B9G99_07305, kuy:FY550_00515, tsv:DSM104635_00608, pam:PANA_1376, nah:F5544_42340, bstg:WT74_26555, nno:NONO_c44750, arh:AHiyo8_35660, nod:FOH10_20635, cbw:RR42_m4006, nsr:NS506_02866, bju:BJ6T_21310, bama:RBAU_0488

Subsystem: Sulfur metabolism